Regulatory network of nutrient accumulation

Organism: Phaseolus vulgaris
Source: Plant Reactome R-PVU-9626305

Inferred computationally, by protein orthology, from the curated rice pathway; names of forms and residue numbers follow that pathway's proteins.

Parent pathway: Seed development
Child pathways:
- Starch biosynthesis

Steps (the source gives no order; links and order are inferred where one step's product is used by another):

1. Synthesis of highly branched alpha-glucan
Equation: a 1,4-alpha-D-glucan => a 1,4-alpha-D-glucan
Takes place in: plastid stroma
Enzyme or catalyst: BE, 1,4-alpha-glucan branching enzyme activity (EC 2.4.1.18)
Where:
  a 1,4-alpha-D-glucan = (1->4)-alpha-D-glucan
  BE = any of PHAVU_009G011000g, LOC137814547
Leads to: step 4, step 2

2. Synthesis of amylose
Equation: ADP-alpha-D-glucose + a 1,4-alpha-D-glucan => ADP + amylose
Takes place in: plastid stroma
Enzyme or catalyst: Homologues of WAXY, alpha-1,4-glucan glucosyltransferase (NDP-glucose donor) activity (EC 2.4.1.242)
Where:
  ADP-alpha-D-glucose = ADP alpha-D-glucoside
  Homologues of WAXY = any of LOC137819351, PHAVU_001G0825000g
Leads to: step 3

3. Conversion of amylose to amylopectin
Equation: amylose => amylopectin
Takes place in: plastid stroma

4. Synthesis of amylopectin
Equation: a 1,4-alpha-D-glucan => amylopectin
Takes place in: plastid stroma
Enzyme or catalyst: PHAVU_007G1394000g, isoamylase activity (EC 3.2.1.68)

5. Conversion of Rab5a:GDP into Rab5a:GTP
Equation: Rab5a:GDP [Golgi-associated vesicle] + GTP [cytosol] => Rab5a:GTP [Golgi-associated vesicle] + GDP [cytosol]
Positive regulators: GPA3-VPS9a complex [trans-Golgi network membrane]
Where:
  Rab5a:GDP = complex of LOC137831638, GDP
  Rab5a:GTP = complex of LOC137831638, GTP
  GPA3-VPS9a complex = complex of LOC137827849, Ghost homologue of VPS9a
Leads to: step 6

6. Physical interaction of GPA3 with Rab5a via VPS9a
Equation: GPA3-VPS9a complex [trans-Golgi network membrane] + Rab5a:GTP [Golgi-associated vesicle] => GPA3-VPS9a-Rab5a:GTP [Golgi-associated vesicle]
Where:
  GPA3-VPS9a-Rab5a:GTP = complex of GPA3-VPS9a complex, Rab5a:GTP

Participating genes (sub-pathways included) (32): ADG1, APL1, APL4, DBE1, EMB2729, GPT2, ISA3, LOC137805494, LOC137810839, LOC137812928, LOC137814547, LOC137814857, LOC137819351, LOC137822829, LOC137826333, LOC137827849, LOC137829914, LOC137831195, LOC137831638, LOC137832228, LOC137832249, LOC137834906, LOC137836907, LOC137839129, PGM, PHAVU_001G012500g, PHAVU_001G0825000g, PHAVU_007G1394000g, PHAVU_008G036600g, PHAVU_009G011000g, SS1, SS4